Siroheme biosynthesis in Paenibacillus faecis

Class: Porphyrin-containing compound metabolism. Proteins placed by automatic annotation (unreviewed entries).

Sub-pathway: sirohydrochlorin from precorrin-2
Step 1 of 1: precorrin-2 dehydrogenase (EC 1.3.1.76). Genes: FRY98_25035 (A0A5D0CLX8)
  precorrin-2 + NAD(+) = sirohydrochlorin + NADH + 2 H(+) [RHEA:15613]
